EMBL GEMs Kocuria polaris CMS 76or: Threonine and Lysine Metabolism
Organism: Kocuria polaris CMS 76or
12 reactions and 18 genes.
The model file names no subsystems; reactions are grouped by the subsystem or pathway that their identifiers have in BiGG, VMH, KEGG or MetaCyc, so a group may be only a fragment of its pathway.

1. Aspartate kinase, EC 2.7.2.4
   L-Aspartate + ATP <-> 4-Phospho-L-aspartate + ADP  (cytosol)
   Genes: E2R59_RS01875

2. Aspartate-semialdehyde dehydrogenase, EC 1.2.1.11
   L-Aspartate 4-semialdehyde + NADP+ + Phosphate <-> 4-Phospho-L-aspartate + H+ + NADPH  (cytosol)
   Genes: WP_031283394.1

3. L-allo-threonine dehydrogenase, EC 1.1.1.381
   L-Allo-threonine + NADP+ <-> L-2-Amino-3-oxobutanoate + H+ + NADPH  (cytosol)
   Genes: WP_035930044.1

4. Homoserine dehydrogenase (NADPH), EC 1.1.1.3
   L-Homoserine + NADP+ <-> L-Aspartate 4-semialdehyde + H+ + NADPH  (cytosol)
   Genes: WP_035927523.1

5. Dihydrodipicolinate synthase
   L-Aspartate 4-semialdehyde + Pyruvate -> 2,3-Dihydrodipicolinate + H+ + 2 H2O  (cytosol)
   Genes: E2R59_RS07950 or WP_035928617.1 or WP_035929685.1

6. Dihydrodipicolinate reductase (NADPH), EC 1.3.1.26
   2,3-Dihydrodipicolinate + H+ + NADPH -> NADP+ + 2,3,4,5-Tetrahydrodipicolinate  (cytosol)
   Genes: WP_017832920.1

7. Tetrahydrodipicolinate succinylase, EC 2.3.1.117
   H2O + Succinyl-CoA + 2,3,4,5-Tetrahydrodipicolinate -> CoA + N-Succinyl-2-L-amino-6-oxoheptanedioate  (cytosol)
   Genes: WP_031282996.1 or WP_081994398.1

8. Succinyldiaminopimelate transaminase, EC 2.6.1.17
   2-Oxoglutarate + N-Succinyl-LL-2,6-diaminoheptanedioate <-> L-Glutamate + N-Succinyl-2-L-amino-6-oxoheptanedioate  (cytosol)
   Genes: WP_017833402.1 or WP_052133054.1

9. Homoserine kinase, EC 2.7.1.39
   ATP + L-Homoserine -> ADP + H+ + O-Phospho-L-homoserine  (cytosol)
   Genes: WP_035927273.1

10. Threonine synthase, EC 4.2.3.1
   H2O + O-Phospho-L-homoserine -> Phosphate + L-Threonine  (cytosol)
   Genes: WP_035927277.1

11. Succinyl-diaminopimelate desuccinylase, EC 3.5.1.18
   H2O + N-Succinyl-LL-2,6-diaminoheptanedioate -> LL-2,6-Diaminoheptanedioate + Succinate  (cytosol)
   Genes: WP_017833408.1 or WP_017833811.1 or WP_035924511.1

12. Diaminopimelate epimerase, EC 5.1.1.7
   LL-2,6-Diaminoheptanedioate <-> Meso-2,6-Diaminoheptanedioate  (cytosol)
   Genes: WP_035929669.1

Genes: WP_031283394.1, E2R59_RS01875, WP_035930044.1, WP_035929669.1, WP_017832920.1, E2R59_RS07950, WP_035928617.1, WP_035929685.1, WP_035927523.1, WP_035927273.1, WP_017833408.1, WP_017833811.1, WP_035924511.1, WP_017833402.1, WP_052133054.1, WP_031282996.1, WP_081994398.1, WP_035927277.1